Glycosylphosphatidylinositol (GPI)-anchor biosynthesis - Bubalus bubalis (water buffalo)
KEGG pathway bbub00563
Organism: Bubalus bubalis (water buffalo) (Eukaryotes > Animals > Mammals > Artiodactyla)
Projected from a reference pathway through KEGG orthologs, so not all of it need apply to this organism.
Class: Metabolism > Glycan biosynthesis and metabolism

Cell surface proteins can be attached to the cell membrane via the glycolipid structure called glycosylphosphatidylinositol (GPI) anchor. Hundreds of GPI-anchored proteins have been identified in many eukaryotes ranging from protozoa and fungi to mammals. All protein-linked GPI anchors share a common core structure, characterized by the substructure Man (a1-4) GlcN (a1-6) myo-inositol-1P-lipid. Biosynthesis of GPI anchors proceeds in three stages: (i) preassembly of a GPI precursor in the ER membrane, (ii) attachment of the GPI to the C-terminus of a newly synthesized protein in the lumen of the ER, and (iii) lipid remodeling and/or carbohydrate side-chain modifications in the ER and the Golgi. Defects of GPI anchor biosynthesis gene result in a genetic disorder, paroxysmal nocturnal hemoglobinuria.

## GPI-anchor remodeling (module M00983, complete in this genome)
Step 1: C22970 => C22971. C22970 + H2O <=> C22971 + Hexadecanoic acid (R13398, EC 3.-.-.-). Catalysed by GPI inositol-deacylase: PGAP1 (102401183).
Step 2: C22971 => C22963. C22971 + H2O <=> C22963 + Ethanolamine phosphate (R13399, EC 3.1.-.-). Catalysed by ethanolamine phosphate phosphodiesterase: MPPE1 (102395224).
Step 3: C22963 => C22964. C22963 + H2O <=> C22964 + Unsaturated fatty acid (R13394, EC 3.1.1.-). Catalysed by post-GPI attachment to proteins factor 3: PGAP3 (102393221).
Step 4: C22964 => C22965. C22964 + Stearoyl-CoA <=> C22965 + CoA (R13396, EC 2.3.1.-). Catalysed by post-GPI attachment to proteins factor 2: PGAP2 (102403274).

## GPI-anchor biosynthesis, core oligosaccharide (module M00065, partly present)
Step 1: 1-Phosphatidyl-D-myo-inositol => (GlcNAc)1 (Ino-P)1. UDP-N-acetyl-D-glucosamine + 1-Phosphatidyl-D-myo-inositol <=> UDP + G00143 (R05916, EC 2.4.1.198). Catalysed by phosphatidylinositol N-acetylglucosaminyltransferase subunit A: PIGA (123327499); phosphatidylinositol N-acetylglucosaminyltransferase subunit H: PIGH (102407413); phosphatidylinositol N-acetylglucosaminyltransferase subunit C: PIGC (102390568); phosphatidylinositol N-acetylglucosaminyltransferase subunit Q: PIGQ (102390372); phosphatidylinositol N-acetylglucosaminyltransferase subunit P: 102389196, PIGP (102401657), 102402985; dolichol phosphate-mannose biosynthesis regulatory protein: DPM2 (102396101); phosphatidylinositol N-acetylglucosaminyltransferase subunit Y: PIGY (102389251), 112586179.
Step 2: (GlcNAc)1 (Ino-P)1 => (GlcN)1 (Ino-P)1. G00143 + H2O <=> G00144 + Acetate (R05917, EC 3.5.1.89). Catalysed by N-acetylglucosaminylphosphatidylinositol deacetylase: PIGL (102404303).
Step 3: (GlcN)1 (Ino-P)1 => (GlcN)1 (Ino(acyl)-P)1. G00144 + Palmitoyl-CoA <=> G00145 + CoA (R05918, EC 2.3.-.-). Catalysed by glucosaminylphosphatidylinositol acyltransferase: PIGW (102410651).
Step 4: (GlcN)1 (Ino(acyl)-P)1 => (GlcN)1 (Ino(acyl)-P)1 (Man)1. Dolichyl phosphate D-mannose + G00145 <=> Dolichyl phosphate + G00146 (R05919, EC 2.4.1.-). Catalysed by GPI mannosyltransferase 1 subunit M: PIGM (102413055); GPI mannosyltransferase 1 subunit X: PIGX (102408514).
Step 5: (GlcN)1 (Ino(acyl)-P)1 (Man)1 <=> (GlcN)1 (Ino(acyl)-P)1 (Man)2. Reaction R12350. No gene is listed for this step.
Step 6: (GlcN)1 (Ino(acyl)-P)1 (Man)2 <=> (GlcN)1 (Ino(acyl)-P)1 (Man)2 (EtN)1 (P)1. G13128 + Phosphatidylethanolamine <=> G00148 + 1,2-Diacyl-sn-glycerol (R12351, EC 2.7.-.-). Catalysed by GPI ethanolamine phosphate transferase 1: PIGN (102398938).
Step 7: (GlcN)1 (Ino(acyl)-P)1 (Man)2 (EtN)1 (P)1 => (GlcN)1 (Ino(acyl)-P)1 (Man)3 (EtN)1 (P)1. Dolichyl phosphate D-mannose + G00148 <=> Dolichyl phosphate + G00149 (R05922, EC 2.4.1.-). Catalysed by GPI mannosyltransferase 3: PIGB (102413121).
Step 8: (GlcN)1 (Ino(acyl)-P)1 (Man)3 (EtN)1 (P)1 => (GlcN)1 (Ino(acyl)-P)1 (Man)3 (EtN)2 (P)2. Phosphatidylethanolamine + G00149 <=> 1,2-Diacyl-sn-glycerol + G13044 (R08107, EC 2.7.-.-). Catalysed by GPI ethanolamine phosphate transferase 2/3 subunit F: PIGF (102406032); GPI ethanolamine phosphate transferase 3 subunit O: PIGO (102412510).
Step 9: (GlcN)1 (Ino(acyl)-P)1 (Man)3 (EtN)2 (P)2 => (GlcN)1 (Ino(acyl)-P)1 (Man)3 (EtN)3 (P)3. Phosphatidylethanolamine + G13044 <=> 1,2-Diacyl-sn-glycerol + G13152 (R12702, EC 2.7.-.-). Catalysed by GPI ethanolamine phosphate transferase 2/3 subunit F: PIGF; ethanolamine phosphate transferase 2 subunit G: PIGG (102393630).

## Further reactions
(GlcN)1 (Ino-P)1 => 6-(alpha-D-glucosaminyl)-1D-myo-inositol. G00144 + H2O <=> 6-(alpha-D-glucosaminyl)-1D-myo-inositol + Phosphatidate (R06623, EC 3.1.4.50). Catalysed by glycosylphosphatidylinositol phospholipase D: GPLD1 (102389512).
Dolichyl phosphate D-mannose + (GlcN)1 (Ino(acyl)-P)1 (Man)3 (EtN)1 (P)1 => (GlcN)1 (Ino(acyl)-P)1 (Man)4 (EtN)1 (P)1. Dolichyl phosphate D-mannose + G00149 <=> Dolichyl phosphate + G00140 (R07129, EC 2.4.1.-). Catalysed by GPI mannosyltransferase 4: PIGZ (102399212).
(GlcN)1 (Ino(acyl)-P)1 (Man)4 (EtN)1 (P)1 + Phosphatidylethanolamine => (GlcN)1 (Ino(acyl)-P)1 (Man)4 (EtN)2 (P)2. Phosphatidylethanolamine + G00140 <=> 1,2-Diacyl-sn-glycerol + G00141 (R05923, EC 2.7.-.-). Catalysed by GPI ethanolamine phosphate transferase 2/3 subunit F: PIGF; GPI ethanolamine phosphate transferase 3 subunit O: PIGO.
(GlcN)1 (Ino(acyl)-P)1 (Man)4 (EtN)2 (P)2 + Phosphatidylethanolamine => (GlcN)1 (Ino(acyl)-P)1 (Man)4 (EtN)3 (P)3. Phosphatidylethanolamine + G00141 <=> 1,2-Diacyl-sn-glycerol + G00151 (R05924, EC 2.7.-.-). Catalysed by GPI ethanolamine phosphate transferase 2/3 subunit F: PIGF; ethanolamine phosphate transferase 2 subunit G: PIGG.
C22972 => Hexadecanoic acid + C22966. C22972 + H2O <=> C22966 + Hexadecanoic acid (R12687, EC 3.-.-.-). Catalysed by GPI inositol-deacylase: PGAP1.
C22966 => C22967. C22966 + H2O <=> C22967 + Unsaturated fatty acid (R13395, EC 3.1.1.-). Catalysed by post-GPI attachment to proteins factor 3: PGAP3.
(GlcN)1 (Man)3 (EtN)2 (P)2 (protein)1 (Ino-P)1 => (GalNAc)1 (GlcN)1 (Man)3 (EtN)2 (P)2 (protein)1 (Ino-P)1. UDP-N-acetyl-D-galactosamine + G13046 <=> UDP + G13350 (R13390). Catalysed by post-GPI attachment to proteins factor 4: PGAP4 (102401666).
(GalNAc)1 (GlcN)1 (Man)3 (EtN)2 (P)2 (protein)1 (Ino-P)1 => (Gal)1 (GalNAc)1 (GlcN)1 (Man)3 (EtN)2 (P)2 (protein)1 (Ino-P)1. UDP-D-galactose + G13350 <=> UDP + G13351 (R13391, EC 2.4.1.62). Catalysed by ganglioside galactosyltransferase: B3GALT4 (102398556).

## Other genes on the map
PIGU (102392146): phosphatidylinositol glycan anchor biosynthesis class U protein isoform X1 [K05293]
GPAA1 (102392985): glycosylphosphatidylinositol anchor attachment 1 protein isoform X1 [K05289]
PIGS (102402386): GPI transamidase component PIG-S [K05291]
PIGK (102404367): GPI-anchor transamidase isoform X1 [K05290]
PIGT (102404747): GPI transamidase component PIG-T [K05292]

## Compounds on the reference map, across all species
Palmitoyl-CoA; Hexadecanoic acid; Ethanolamine phosphate; Phosphatidylethanolamine; Stearoyl-CoA; 1-Phosphatidyl-D-myo-inositol; Cerotoyl-CoA; C22963; C22964; C22965; C22966; C22967; C22968; C22970; C22971; C22972; (GlcN)1 (Ino(acyl)-P)1 (Man)4 (EtN)1 (P)1; (GlcN)1 (Ino(acyl)-P)1 (Man)4 (EtN)2 (P)2; (GlcN)1 (Ino(acyl)-P)1 (Man)4 (EtN)3 (P)3 (protein)1; (GlcNAc)1 (Ino-P)1; (GlcN)1 (Ino-P)1; (GlcN)1 (Ino(acyl)-P)1; (GlcN)1 (Ino(acyl)-P)1 (Man)1; (GlcN)1 (Ino(acyl)-P)1 (Man)2 (EtN)1 (P)1; (GlcN)1 (Ino(acyl)-P)1 (Man)3 (EtN)1 (P)1; (GlcN)1 (Ino(acyl)-P)1 (Man)4 (EtN)3 (P)3; UDP-N-acetyl-D-glucosamine; Dolichyl phosphate D-mannose; 6-(alpha-D-glucosaminyl)-1D-myo-inositol; (GlcN)1 (Ino(acyl)-P)1 (Man)3 (EtN)2 (P)2; (GlcN)1 (Man)3 (EtN)2 (P)2 (protein)1 (Ino-P)1; (GlcN)1 (Ino(acyl)-P)1 (Man)2; (GlcN)1 (Ino(acyl)-P)1 (Man)3 (EtN)3 (P)3 (protein)1; (GlcN)1 (Man)3 (EtN)3 (P)3 (protein)1 (Ino-P)1; (GlcN)1 (Ino(acyl)-P)1 (Man)3 (EtN)3 (P)3; (GalNAc)1 (GlcN)1 (Man)3 (EtN)2 (P)2 (protein)1 (Ino-P)1; (Gal)1 (GalNAc)1 (GlcN)1 (Man)3 (EtN)2 (P)2 (protein)1 (Ino-P)1; (Gal)1 (GalNAc)1 (GlcN)1 (Man)3 (Neu5Ac)1 (EtN)2 (P)2 (protein)1 (Ino-P)1; (GlcN)1 (Man)4 (EtN)3 (P)3 (protein)1 (Ino-P)1; (GlcN)1 (Man)4 (EtN)3 (P)3 (protein)1 (Cer)1 (Ino-P)1; (GlcN)1 (Man)4 (EtN)2 (P)2 (protein)1 (Cer)1 (Ino-P)1; (GlcN)1 (Man)4 (EtN)1 (P)1 (protein)1 (Cer)1 (Ino-P)1; (GlcN)1 (Man)5 (EtN)1 (P)1 (protein)1 (Cer)1 (Ino-P)1; (GlcN)1 (Man)4 (EtN)2 (P)2 (protein)1 (Ino-P)1; (GlcN)1 (Man)4 (EtN)1 (P)1 (protein)1 (Ino-P)1

## Modules complete in this genome
GPI-anchor remodeling (M00983)

## Related pathways
N-Glycan biosynthesis; Glycerophospholipid metabolism
